Organism: Homo sapiens

Predicted complexes listed under this subunit:
- CCNJL, [this subunit] [hu.MAP3]

Subunit: SLC25A33